# Lipid metabolism > lipid degradation > phospholipase activities > phospholipase A1 activities > phospholipase A1 (PA-PLA1)

Organism: Solanum lycopersicum
Source: MapMan bin assignment (PLAZA 5.0)

Genes assigned to this bin (1):
- LOC101268214 (phospholipase SGR2)

Identifier: 5.7.2.1.2
Parent bin: Lipid metabolism > lipid degradation > phospholipase activities > phospholipase A1 activities
